malate-oxaloacetate shuttle II

Organism: Zea mays Tzi8
Source: MaizeGDB_E2P2_Tzi8 E2P2 pathway table (computationally predicted pathway/genome database)

Steps:
1. oxaloacetate [in] => oxaloacetate [out] (TRANS-RXN-226)
   no enzyme is linked to this step in the database
   follows step 4
2. H+ + NADPH + oxaloacetate <=> (S)-malate + NADP+ (EC 1.1.1.82; MALATE-DEHYDROGENASE-NADP+-RXN)
   enzyme: malate dehydrogenase (NADP(+)), encoded by Zm00042ab039810
3. (S)-malate [in] => (S)-malate [out] (TRANS-RXN-225; location: cytosol to chloroplast stroma)
   no enzyme is linked to this step in the database
   follows step 4
4. (S)-malate + NAD+ <=> oxaloacetate + NADH + H+ (EC 1.1.1.37; MALATE-DEH-RXN)
   enzyme: (S)-malate dehydrogenase (NAD(+), oxaloacetate-forming), encoded by Zm00042ab042240, Zm00042ab047100, Zm00042ab054100, Zm00042ab060600, Zm00042ab075820, Zm00042ab138530, Zm00042ab163460, Zm00042ab165080, Zm00042ab186270, Zm00042ab196210, Zm00042ab223270, Zm00042ab231220, Zm00042ab309930, Zm00042ab318610, Zm00042ab343360, Zm00042ab360090, Zm00042ab468240
   follows step 1

Genes (18): Zm00042ab039810, Zm00042ab042240, Zm00042ab047100, Zm00042ab054100, Zm00042ab060600, Zm00042ab075820, Zm00042ab138530, Zm00042ab163460, Zm00042ab165080, Zm00042ab186270, Zm00042ab196210, Zm00042ab223270, Zm00042ab231220, Zm00042ab309930, Zm00042ab318610, Zm00042ab343360, Zm00042ab360090, Zm00042ab468240

Identifier: PWY-7048
Synonyms: malate valve
Pathway class: Malate-oxaloacetate Shuttle
Evidence in the reference record: experimental
References: PMID 9774405, 8476924

Summary (from the reference record of this pathway):
So far malate-oxaloacetate (MAL-OAA) shuttle has been reported to operate between mitochondria and cytosol (See pathway malate-oxaloacetate shuttle I), as well as between plastid and cytosol (this pathway). This plastidic MAL-OAA shuttle transfers and balances reducing equivalents in the form of malate, between the chloroplast and the cytosol. It removes excess reducing power NADPH from the chloroplast, i.e. NADPH generated by the photosynthetic electron transfer. In this way the electron acceptor NADP+ is regenerated, so that electron transfer and its coupled ATP synthesis can continue. The plastidic MAL-OAA shuttle not only operates in the light, it also operates in the dark, i.e. in chromoplasts and dark-grown chloroplasts. The difference from the light pathway is that in the dark, NADH (as well as ATP) is generated by the glycolic route (glycolysis I), and as such a NADH-MDH is involved in removing NADH (instead of NADPH) from the chloroplast [PMID 15032873]. In the MAL-OAA shuttle, malate can be regarded as an indirect hydrogen carrier.
